Molybdopterin biosynthesis in Rugamonas rubra

Class: Cofactor biosynthesis. Proteins placed by automatic annotation (unreviewed entries).

Member: molybdopterin synthase (EC 2.8.1.12). Genes: SAMN02982985_01999 (A0A1I4LJQ0)
  2 [molybdopterin-synthase sulfur-carrier protein]-C-terminal-Gly-aminoethanethioate + cyclic pyranopterin phosphate + H2O = molybdopterin + 2 [molybdopterin-synthase sulfur-carrier protein]-C-terminal Gly-Gly + 2 H(+) [RHEA:26333]
Member: molybdopterin adenylyltransferase (EC 2.7.7.75). Genes: SAMN02982985_00139 (A0A1I4HP63)
  molybdopterin + ATP + H(+) = adenylyl-molybdopterin + diphosphate [RHEA:31331]
Member: molybdopterin molybdotransferase (EC 2.10.1.1). Genes: SAMN02982985_04869 (A0A1I4SPR0)
  adenylyl-molybdopterin + molybdate = Mo-molybdopterin + AMP + H(+) [RHEA:35047]
Member: molybdopterin molybdotransferase (EC 2.10.1.1); molybdenum cofactor guanylyltransferase (EC 2.7.7.77). Genes: mobA (SAMN02982985_01030, A0A1I4JJG6)
  adenylyl-molybdopterin + molybdate = Mo-molybdopterin + AMP + H(+) [RHEA:35047]
  Mo-molybdopterin + GTP + H(+) = Mo-molybdopterin guanine dinucleotide + diphosphate [RHEA:34243]
Member: GTP 3',8-cyclase (EC 4.1.99.22). Genes: moaA (SAMN02982985_01029, A0A1I4JIR2), moaA (SAMN02982985_04947, A0A1I4SWE2)
  GTP + AH2 + S-adenosyl-L-methionine = (8S)-3',8-cyclo-7,8-dihydroguanosine 5'-triphosphate + 5'-deoxyadenosine + L-methionine + A + H(+) [RHEA:49576]
Member: cyclic pyranopterin monophosphate synthase (EC 4.6.1.17). Genes: moaC (SAMN02982985_00037, A0A1I4HIN9)
  (8S)-3',8-cyclo-7,8-dihydroguanosine 5'-triphosphate = cyclic pyranopterin phosphate + diphosphate [RHEA:49580]
